LPS lipid A biosynthesis in Rickettsia argasii T170-B

Class: Bacterial outer membrane biogenesis. Proteins placed by automatic annotation (unreviewed entries).

Member: UDP-3-O-(3-hydroxymyristoyl)glucosamine N-acyltransferase (EC 2.3.1.191). Genes: lpxD (RAT170B_0899, A0A0F3RHA1)
  a UDP-3-O-[(3R)-3-hydroxyacyl]-alpha-D-glucosamine + a (3R)-hydroxyacyl-[ACP] = a UDP-2-N,3-O-bis[(3R)-3-hydroxyacyl]-alpha-D-glucosamine + holo-[ACP] + H(+) [RHEA:53836]
Member: lipid-A-disaccharide synthase (EC 2.4.1.182). Genes: lpxB (RAT170B_0382, A0A0F3RHD6)
  a lipid X + a UDP-2-N,3-O-bis[(3R)-3-hydroxyacyl]-alpha-D-glucosamine = a lipid A disaccharide + UDP + H(+) [RHEA:67828]
